MapMan bin: Cell wall organisation > cellulose > cellulose synthase complex (CSC) > CSC trafficking
Species: Sequoiadendron giganteum
Database: MapMan bin assignment (PLAZA 5.0)
Identifier: 21.1.1.3
Parent bin: Cell wall organisation > cellulose > cellulose synthase complex (CSC)
Child terms with annotated genes: Cell wall organisation > cellulose > cellulose synthase complex (CSC) > CSC trafficking > regulatory protein (SHOU4) (1)

Cell wall organisation > cellulose > cellulose synthase complex (CSC) > CSC trafficking > regulatory protein (SHOU4) (1):
SEGI_34686
